Pyridoxal 5'-phosphate biosynthesis in Trichosporon asahii var. asahii CBS 8904

Class: Cofactor biosynthesis. Proteins placed by automatic annotation (unreviewed entries).

Member: pyridoxal 5'-phosphate synthase (glutamine hydrolyzing) (EC 4.3.3.6). Genes: A1Q2_01702 (K1W534)
  aldehydo-D-ribose 5-phosphate + D-glyceraldehyde 3-phosphate + L-glutamine = pyridoxal 5'-phosphate + L-glutamate + phosphate + 3 H2O + H(+) [RHEA:31507]
